Pyruvate fermentation to lactate in Rothia amarae

Class: Fermentation. Proteins placed by automatic annotation (unreviewed entries).

Sub-pathway: (S)-lactate from pyruvate
Step 1 of 1: L-lactate dehydrogenase (EC 1.1.1.27). Genes: ldh (IDM48_06315, A0A7H2BH97)
  (S)-lactate + NAD(+) = pyruvate + NADH + H(+) [RHEA:23444]
